UMP biosynthesis via de novo pathway in Pseudomonas leptonychotis

Class: Pyrimidine metabolism. Proteins placed by automatic annotation (unreviewed entries).

Sub-pathway: (S)-dihydroorotate from bicarbonate
Step 1 of 3: carbamoyl-phosphate synthase (glutamine-hydrolyzing) (EC 6.3.5.5); glutaminase (EC 3.5.1.2). Genes: carA (D8779_14740, A0A4T1ZVB8)
  hydrogencarbonate + L-glutamine + 2 ATP + H2O = carbamoyl phosphate + L-glutamate + 2 ADP + phosphate + 2 H(+) [RHEA:18633]
  L-glutamine + H2O = L-glutamate + NH4(+) [RHEA:15889]
Step 1 of 3: carbamoyl-phosphate synthase (glutamine-hydrolyzing) (EC 6.3.5.5); carbamoyl-phosphate synthase (ammonia) (EC 6.3.4.16). Genes: carB (D8779_14735, A0A4T1ZVS8)
  hydrogencarbonate + L-glutamine + 2 ATP + H2O = carbamoyl phosphate + L-glutamate + 2 ADP + phosphate + 2 H(+) [RHEA:18633]
  hydrogencarbonate + NH4(+) + 2 ATP = carbamoyl phosphate + 2 ADP + phosphate + 2 H(+) [RHEA:18029]
Step 2 of 3: aspartate carbamoyltransferase (EC 2.1.3.2). Genes: pyrB (D8779_05405, A0A4T2A2Y4)
  carbamoyl phosphate + L-aspartate = N-carbamoyl-L-aspartate + phosphate + H(+) [RHEA:20013]
Step 3 of 3: dihydroorotase (EC 3.5.2.3). Genes: pyrC (D8779_00375, A0A4T1ZXJ9)
  (S)-dihydroorotate + H2O = N-carbamoyl-L-aspartate + H(+) [RHEA:24296]

Sub-pathway: orotate from (S)-dihydroorotate (quinone route)
Step 1 of 1: dihydroorotate dehydrogenase (quinone) (EC 1.3.5.2). Genes: pyrD (D8779_10725, A0A4T1ZWR3)
  (S)-dihydroorotate + a quinone = orotate + a quinol [RHEA:30187]

Sub-pathway: UMP from orotate
Step 1 of 2: orotate phosphoribosyltransferase (EC 2.4.2.10). Genes: pyrE (D8779_06400, A0A4T2A5F5)
  orotidine 5'-phosphate + diphosphate = orotate + 5-phospho-alpha-D-ribose 1-diphosphate [RHEA:10380]
Step 2 of 2: orotidine-5'-phosphate decarboxylase (EC 4.1.1.23). Genes: pyrF (D8779_18255, A0A4T1ZRG4)
  orotidine 5'-phosphate + H(+) = UMP + CO2 [RHEA:11596]
